Riboflavin biosynthesis in Brucella gallinifaecis

Class: Cofactor biosynthesis. Proteins placed by automatic annotation (unreviewed entries).

Sub-pathway: 2-hydroxy-3-oxobutyl phosphate from D-ribulose 5-phosphate
Step 1 of 1: 3,4-dihydroxy-2-butanone-4-phosphate synthase (EC 4.1.99.12). Genes: ribB (FHY56_05835, A0A502BR86)
  D-ribulose 5-phosphate = (2S)-2-hydroxy-3-oxobutyl phosphate + formate + H(+) [RHEA:18457]

Sub-pathway: 5-amino-6-(D-ribitylamino)uracil from GTP
Step 2 of 4: diaminohydroxyphosphoribosylaminopyrimidine deaminase (EC 3.5.4.26); 5-amino-6-(5-phosphoribosylamino)uracil reductase (EC 1.1.1.193). Genes: ribD (FHY56_10125, A0A502BMM5)
  2,5-diamino-6-hydroxy-4-(5-phosphoribosylamino)-pyrimidine + H2O + H(+) = 5-amino-6-(5-phospho-D-ribosylamino)uracil + NH4(+) [RHEA:21868]
  5-amino-6-(5-phospho-D-ribitylamino)uracil + NADP(+) = 5-amino-6-(5-phospho-D-ribosylamino)uracil + NADPH + H(+) [RHEA:17845]

Sub-pathway: riboflavin from 2-hydroxy-3-oxobutyl phosphate and 5-amino-6-(D-ribitylamino)uracil
Step 1 of 2: 6,7-dimethyl-8-ribityllumazine synthase (EC 2.5.1.78). Genes: ribH (FHY56_10135, A0A502BMW9), ribH (FHY56_01405, A0A502BUZ2)
  (2S)-2-hydroxy-3-oxobutyl phosphate + 5-amino-6-(D-ribitylamino)uracil = 6,7-dimethyl-8-(1-D-ribityl)lumazine + phosphate + 2 H2O + H(+) [RHEA:26152]
